Pyridoxal 5'-phosphate salvage in Rhodovarius crocodyli

Class: Cofactor metabolism. Proteins placed by automatic annotation (unreviewed entries).

Sub-pathway: pyridoxal 5'-phosphate from pyridoxine 5'-phosphate
Step 1 of 1: pyridoxal 5'-phosphate synthase (EC 1.4.3.5). Genes: pdxH (EOD42_19640, A0A437M2Z2)
  pyridoxine 5'-phosphate + O2 = pyridoxal 5'-phosphate + H2O2 [RHEA:15149]
  pyridoxamine 5'-phosphate + O2 + H2O = pyridoxal 5'-phosphate + H2O2 + NH4(+) [RHEA:15817]
